Tricin biosynthesis

Organism: Ficus carica
Source: Plant Reactome R-FCR-9609573; GO: flavonoid biosynthetic process (GO:0009813)

Inferred computationally, by protein orthology, from the curated rice pathway; names of forms and residue numbers follow that pathway's proteins.

Parent pathway: Secondary metabolism

Steps (the source gives no order; links and order are inferred where one step's product is used by another):

Step 1: Desaturation of Naringenin
Reaction: naringenin + 2OG + O2 -> apigenin + SUCCA + H2O + CO2
Takes place in: cytosol
Catalyst: Homologues of CYP93G1, flavone synthase activity (EC 1.14.20.5)
Where:
  naringenin = (S)-naringenin
  2OG = 2-oxoglutarate(2-)
  SUCCA = succinate(2-)
  Homologues of CYP93G1 = any of FCD_00007965, FCD_00002072, FCD_00002073
Followed by: step 2

Step 2: Conversion of apigenein to luteolin
Reaction: NADPH + apigenin + O2 -> H2O + luteolin + NADP+
Takes place in: cytosol

Step 3: Conversion of chrysoeriol to selgin
Reaction: Chrysoeriol + O2 + NADPH -> H2O + Selgin + NADP+
Takes place in: cytosol
Catalyst: Homologues of CYP75B4 [endoplasmic reticulum membrane], flavonoid 3'-monooxygenase activity (EC 1.14.14.82)
Where:
  Chrysoeriol = 4',5,7-trihydroxy-3'-methoxyflavone
  Selgin = 3'-O-methyltricetin
  Homologues of CYP75B4 = any of FCD_00014806, FCD_00014805

Genes (5): FCD_00002072, FCD_00002073, FCD_00007965, FCD_00014805, FCD_00014806